Gut microbiome atlas model msp_0811: Pentose phosphate pathway
Organism: [Staphylococcus] sp. CAG:324 (metagenomic species pangenome msp_0811)
11 reactions.
The model file names no subsystems; reactions are grouped by the subsystem or pathway that their identifiers have in BiGG, VMH, KEGG or MetaCyc, so a group may be only a fragment of its pathway.

- ATP + D-Ribose → ADP + ribose-5-phosphate in the cytosol. ATP:D-ribose 5-phosphotransferase (EC 2.7.1.15), no gene assigned.
- ATP + ribose-5-phosphate → AMP + PRPP in the cytosol. ATP:D-ribose-5-phosphate pyrophosphotransferase (EC 2.7.6.1), no gene assigned.
- ribose-5-phosphate ⇌ D-Ribulose5-phosphate in the cytosol. D-Ribose-5-phosphate ketol-isomerase (EC 5.3.1.6), no gene assigned.
- D-Ribulose5-phosphate ⇌ D-Xylulose5-phosphate in the cytosol. D-Ribulose-5-phosphate 3-epimerase (EC 5.1.3.1), no gene assigned.
- Ribose 1-phosphate ⇌ ribose-5-phosphate in the cytosol. D-Ribose 1,5-phosphomutase (EC 5.4.2.2, 5.4.2.7), no gene assigned.
- deoxyribose-1-phosphate ⇌ deoxyribose-5-phosphate in the cytosol. 2-Deoxy-D-ribose 1-phosphate 1,5-phosphomutase (EC 5.4.2.7), no gene assigned.
- deoxyribose-5-phosphate ⇌ Acetaldehyde + Glyceraldehyde3-phosphate in the cytosol. 2-Deoxy-D-ribose-5-phosphate acetaldehyde-lyase (EC 4.1.2.4), no gene assigned.
- Glyceraldehyde3-phosphate + Sedoheptulose7-phosphate → ribose-5-phosphate + D-Xylulose5-phosphate in the cytosol. Sedoheptulose-7-phosphate:D-glyceraldehyde-3-phosphate (EC 2.2.1.1), no gene assigned.
- 2-Keto-3-deoxy-6-phosphogluconate ⇌ Pyruvate + Glyceraldehyde3-phosphate in the cytosol. 2-dehydro-3-deoxy-D-gluconate-6-phosphate (EC 4.1.2.14), no gene assigned.
- ADP + deoxyribose-5-phosphate ⇌ ATP + Thyminose in the cytosol. Deoxyribokinase (EC 2.7.1.15), no gene assigned.
- ATP + Glycerate → ADP + 2-Phospho-D-glycerate in the cytosol. glycerate kinase (EC 2.7.1.31), no gene assigned.